lrrtm2
Organism: Danio rerio

Ligands in cell-cell communication lists:
1. nrxn1a (Neurexin-1a): listed by ConnectomeDB2025; inferred from the human pair; PMID 20064387, 39394199
2. nrxn2a: listed by ConnectomeDB2025; inferred from the human pair; PMID 20064387
3. nrxn3a (Neurexin-3a): listed by ConnectomeDB2025; inferred from the human pair; PMID 20064387